Entner-Doudoroff pathway in Melaminivora alkalimesophila

Class: Carbohydrate metabolism. Proteins placed by automatic annotation (unreviewed entries).

Member: phosphogluconate dehydratase (EC 4.2.1.12). Genes: edd (DFR36_10483, A0A317RCU1)
  6-phospho-D-gluconate = 2-dehydro-3-deoxy-6-phospho-D-gluconate + H2O [RHEA:17277]
